Bacteriochlorophyll biosynthesis (light-independent) in Skermanella stibiiresistens SB22

Class: Porphyrin-containing compound metabolism. Proteins placed by automatic annotation (unreviewed entries).

Member: ferredoxin:protochlorophyllide reductase (ATP-dependent) (EC 1.3.7.7). Genes: bchN (N825_05420, W9H029), bchB (N825_05415, W9H0D2), chlL (N825_05405, W9H492)
  chlorophyllide a + oxidized 2[4Fe-4S]-[ferredoxin] + 2 ADP + 2 phosphate = protochlorophyllide a + reduced 2[4Fe-4S]-[ferredoxin] + 2 ATP + 2 H2O [RHEA:28202]
Member: magnesium-protoporphyrin IX monomethyl ester (oxidative) cyclase (EC 1.14.13.81). Genes: acsF (N825_05370, W9H018)
  Mg-protoporphyrin IX 13-monomethyl ester + 3 NADPH + 3 O2 + 2 H(+) = 3,8-divinyl protochlorophyllide a + 3 NADP(+) + 5 H2O [RHEA:33235]
